CRISPR-Cas system in Diaphorobacter nitroreducens SL-205

Genome GCF_002214645.1 (Betaproteobacteria); 1 of 46 orthologous groups present.

- Cas4, CRISPR/Cas system-associated exonuclease Cas4, RecB family (COG1468): BA022_RS08465 (WP_088887185.1, 185 aa)
Not found in this genome: Cas3 (COG1203), Csm5 (COG1332), Cmr4 (COG1336), Csm3 (COG1337), Cas2 (COG1343), Cas10 (COG1353), Cmr1 (COG1367), Csm2 (COG1421), Csx1 (COG1517), Cas1 (COG1518), Csm4 (COG1567), Cas6 (COG1583), Cmr6 (COG1604), Cas5 (COG1688), Cmr3 (COG1769), Cas7 (COG1857), Cas3 (COG2254), Cmr5 (COG3337), Csa3 (COG3415), Cas9 (COG3513), Cas7 (COG3649), Csm6 (COG4006), Cas4 (COG4343), Cas6a (COG5551), Cas10d (COG5930), Cas12a (COG5931), Cas3f (COG5932), Cas5f (COG5933), Cas6e (COG5934), Cas6f (COG5935), Cas7f (COG5936), Cas8a4 (COG5937), Cas8b1 (COG5938), Cas8b2 (COG5939), Cas8b3 (COG5940), Cas8c (COG5941), Cas8e (COG5942), Cas8f (COG5943), Cas8g1 (COG5944), Csb1gr7 (COG5945), Csb5gr5 (COG5946), Csc1gr5 (COG5947), Csc2gr7 (COG5948), Cse2gr11 (COG5949), Csx10gr5 (COG5950)
